Biotin biosynthesis in Mucilaginibacter pedocola

Class: Cofactor biosynthesis. Proteins placed by automatic annotation (unreviewed entries).

Sub-pathway: 7,8-diaminononanoate from 8-amino-7-oxononanoate (SAM route)
Step 1 of 1: adenosylmethionine--8-amino-7-oxononanoate transaminase (EC 2.6.1.62). Genes: bioA (BC343_27520, A0A1S9PG19)
  (8S)-8-amino-7-oxononanoate + S-adenosyl-L-methionine = S-adenosyl-4-methylsulfanyl-2-oxobutanoate + (7R,8S)-7,8-diammoniononanoate [RHEA:16861]

Sub-pathway: biotin from 7,8-diaminononanoate
Step 1 of 2: dethiobiotin synthase (EC 6.3.3.3). Genes: bioD (BC343_22770, A0A1S9PIL5)
  (7R,8S)-7,8-diammoniononanoate + CO2 + ATP = (4R,5S)-dethiobiotin + ADP + phosphate + 3 H(+) [RHEA:15805]
  (7R,8S)-8-amino-7-(carboxyamino)nonanoate + ATP = (4R,5S)-dethiobiotin + ADP + phosphate + H(+) [RHEA:63684]
Step 2 of 2: biotin synthase (EC 2.8.1.6). Genes: bioB (BC343_02205, A0A1S9PMT1)
  (4R,5S)-dethiobiotin + (sulfur carrier)-SH + 2 reduced [2Fe-2S]-[ferredoxin] + 2 S-adenosyl-L-methionine = (sulfur carrier)-H + biotin + 2 5'-deoxyadenosine + 2 L-methionine + 2 oxidized [2Fe-2S]-[ferredoxin] [RHEA:22060]
